AMP biosynthesis via de novo pathway in Dictyobacter alpinus

Class: Purine metabolism. Proteins placed by automatic annotation (unreviewed entries).

Sub-pathway: AMP from IMP
Step 1 of 2: adenylosuccinate synthase (EC 6.3.4.4). Genes: purA_1 (KDA_39610, A0A402BB24), purA_2 (KDA_63750, A0A402BHK3)
  IMP + L-aspartate + GTP = N(6)-(1,2-dicarboxyethyl)-AMP + GDP + phosphate + 2 H(+) [RHEA:15753]
Step 2 of 2: adenylosuccinate lyase (EC 4.3.2.2). Genes: KDA_28110 (A0A402B7N2)
  N(6)-(1,2-dicarboxyethyl)-AMP = fumarate + AMP [RHEA:16853]
  (2S)-2-[5-amino-1-(5-phospho-beta-D-ribosyl)imidazole-4-carboxamido]succinate = 5-amino-1-(5-phospho-beta-D-ribosyl)imidazole-4-carboxamide + fumarate [RHEA:23920]
